A KEGG organism pathway
Organism: Chenopodium album (lamb's quarters)
The steps and any description are KEGG's general ones. This genome's genes are matched to them by orthology.
Only part of this genome's gene assignments is listed here.

## Reactions
- Palmitoyl-CoA => trans-Hexadec-2-enoyl-CoA. Palmitoyl-CoA + FAD <=> trans-Hexadec-2-enoyl-CoA + FADH2 (R01279, EC 1.3.3.6). Catalysed by acyl-CoA oxidase: LOC145558536 (145558536), LOC145561981 (145561981), LOC145562955 (145562955), LOC145567634 (145567634), LOC145567826 (145567826), LOC145587740 (145587740), LOC145593055 (145593055), LOC145596665 (145596665), LOC145597969 (145597969), LOC145598076 (145598076), LOC145600979 (145600979), LOC145619512 (145619512).
- Tetradecanoyl-CoA => trans-Tetradec-2-enoyl-CoA. Tetradecanoyl-CoA + FAD <=> trans-Tetradec-2-enoyl-CoA + FADH2 (R03990, EC 1.3.3.6). Catalysed by acyl-CoA oxidase: LOC145558536, LOC145561981, LOC145562955, LOC145567634, LOC145567826, LOC145587740, LOC145593055, LOC145596665, LOC145597969, LOC145598076, LOC145600979, LOC145619512.
- Lauroyl-CoA => 2-trans-Dodecenoyl-CoA. Lauroyl-CoA + FAD <=> 2-trans-Dodecenoyl-CoA + FADH2 (R03857, EC 1.3.3.6). Catalysed by acyl-CoA oxidase: LOC145558536, LOC145561981, LOC145562955, LOC145567634, LOC145567826, LOC145587740, LOC145593055, LOC145596665, LOC145597969, LOC145598076, LOC145600979, LOC145619512.
- Decanoyl-CoA => trans-Dec-2-enoyl-CoA. Decanoyl-CoA + FAD <=> trans-Dec-2-enoyl-CoA + FADH2 (R04754, EC 1.3.3.6). Catalysed by acyl-CoA oxidase: LOC145558536, LOC145561981, LOC145562955, LOC145567634, LOC145567826, LOC145587740, LOC145593055, LOC145596665, LOC145597969, LOC145598076, LOC145600979, LOC145619512.
- Octanoyl-CoA => trans-Oct-2-enoyl-CoA. Octanoyl-CoA + FAD <=> trans-Oct-2-enoyl-CoA + FADH2 (R03777, EC 1.3.3.6). Catalysed by acyl-CoA oxidase: LOC145558536, LOC145561981, LOC145562955, LOC145567634, LOC145567826, LOC145587740, LOC145593055, LOC145596665, LOC145597969, LOC145598076, LOC145600979, LOC145619512.
- Hexanoyl-CoA => trans-Hex-2-enoyl-CoA. Hexanoyl-CoA + FAD <=> trans-Hex-2-enoyl-CoA + FADH2 (R04751, EC 1.3.3.6). Catalysed by acyl-CoA oxidase: LOC145558536, LOC145561981, LOC145562955, LOC145567634, LOC145567826, LOC145587740, LOC145593055, LOC145596665, LOC145597969, LOC145598076, LOC145600979, LOC145619512.
- Butanoyl-CoA => Crotonoyl-CoA. Butanoyl-CoA + FAD <=> FADH2 + Crotonoyl-CoA (R01175, EC 1.3.3.6). Catalysed by acyl-CoA oxidase: LOC145558536, LOC145561981, LOC145562955, LOC145567634, LOC145567826, LOC145587740, LOC145593055, LOC145596665, LOC145597969, LOC145598076, LOC145600979, LOC145619512.
- Hexadecanoic acid <=> Palmitoyl-CoA. ATP + Hexadecanoic acid + CoA <=> AMP + Palmitoyl-CoA + Diphosphate (R01280, EC 6.2.1.3). Catalysed by long-chain-fatty-acid---CoA ligase: LOC145558320 (145558320), LOC145558807 (145558807), LOC145567777 (145567777), LOC145568110 (145568110), LOC145574522 (145574522), LOC145583369 (145583369), LOC145585784 (145585784), LOC145586570 (145586570), LOC145589423 (145589423), LOC145589818 (145589818), LOC145591804 (145591804), LOC145592418 (145592418), LOC145596502 (145596502), LOC145598208 (145598208), LOC145603428 (145603428), LOC145606619 (145606619), LOC145613360 (145613360), LOC145614451 (145614451), LOC145619163 (145619163), LOC145620442 (145620442), LOC145628825 (145628825), LOC145631213 (145631213), LOC145639326 (145639326), LOC145639653 (145639653).
- Primary alcohol <=> Aldehyde. Primary alcohol + NAD+ <=> Aldehyde + NADH + H+ (R00623, EC 1.1.1.1). Catalysed by alcohol dehydrogenase class-P: LOC145570331 (145570331), LOC145579083 (145579083), LOC145586447 (145586447), LOC145611150 (145611150), LOC145614292 (145614292), LOC145618541 (145618541), LOC145624190 (145624190), LOC145636019 (145636019), LOC145639178 (145639178).
- Fatty acid => omega-Hydroxy fatty acid. Fatty acid + Oxygen + [Reduced NADPH---hemoprotein reductase] <=> omega-Hydroxy fatty acid + [Oxidized NADPH---hemoprotein reductase] + H2O (R01348, EC 1.14.14.80). Catalysed by long-chain fatty acid omega-monooxygenase: LOC145581488 (145581488), LOC145602948 (145602948), LOC145608497 (145608497).

The pathway described above: Fatty acid degradation - Chenopodium album (lamb's quarters)
KEGG pathway calb00071
Class: Metabolism > Lipid metabolism

## Modules complete in this genome
- beta-Oxidation, acyl-CoA synthesis (M00086)
